Target: Mcur1
Organism: Mus musculus (translated from human by orthology)
Evidence: text mining, prediction, high-throughput screens or automatic expansion of pathway diagrams; not curated as such by hand
Identifier: Q9CXD6
Protein name: Mitochondrial calcium uniporter regulator 1

Text-mined or predicted regulation:
Transcription factors without a cited paper, each regulates transcription of Mcur1: Cebpa, Ctcf, E2f1, E2f4, Egr1, Ets1, Fos, Foxa1, Gata3, Hnf4a, Mitf, Runx1, Stat1, Tal1, Tfap2c [PAZAR, DoRothEA confidence D]; Hes1 [ReMap, DoRothEA confidence D]